Cell cycle organisation > DNA replication > preinitiation > helicase loading factor (CDC6)
Solanum lycopersicum, MapMan bin assignment (PLAZA 5.0)

Identifier: 13.2.1.4
Parent bin: Cell cycle organisation > DNA replication > preinitiation

Genes assigned to this bin (1):
- LOC101258564 (cell division control protein 6 homolog B)
